Glyoxylate and dicarboxylate metabolism in Anoxybacillus gonensis G2
Subsystem of EMBL GEMs Anoxybacillus gonensis G2, a genome-scale metabolic model of Anoxybacillus gonensis G2. It holds 4 reactions and 3 genes.
The model file names no subsystems; reactions are grouped by the subsystem or pathway that their identifiers have in BiGG, VMH, KEGG or MetaCyc, so a group may be only a fragment of its pathway.

1. Glycolate oxidase (GLYCTO1), EC 1.1.3.15
   Glycolate + O2 → Glyoxylate + Hydrogen peroxide  (cytosol)
   Genes: WP_009362493.1

2. Glyoxylate oxidase (GLXO1)
   Glyoxylate + H2O + NAD+ → 2 H+ + NADH + Oxalate  (cytosol)
   Genes: WP_035065671.1

3. Serine-glyoxilate aminotransferase (SPT_syn), EC 2.6.1.45
   Glyoxylate + L-Serine ⇌ Glycine + Hydroxypyruvate  (cytosol)

4. Glycine oxidase (GLYO1), EC 1.4.3.19, 1.4.3.3
   Glycine + H2O + O2 → Glyoxylate + Hydrogen peroxide + Ammonium  (cytosol)
   Genes: WP_035064724.1

Genes: WP_035065671.1, WP_009362493.1, WP_035064724.1